Organism: Vibrio caribbeanicus ATCC BAA-2122. Proteins placed by automatic annotation (unreviewed entries).

Sub-pathway: glycine from L-serine
Step 1 of 1: glycine hydroxymethyltransferase (EC 2.1.2.1). Genes: glyA (VIBC2010_11276, E3BF23), glyA (VIBC2010_09152, E3BII4)
  (6R)-5,10-methylene-5,6,7,8-tetrahydrofolate + glycine + H2O = (6S)-5,6,7,8-tetrahydrofolate + L-serine [RHEA:15481]

Pathway: glycine biosynthesis (amino-acid biosynthesis) in Vibrio caribbeanicus ATCC BAA-2122.
